# Redox homeostasis > ascorbate-based redox regulation > ascorbate metabolism > L-galactose biosynthesis pathway > L-galactono-1,4-lactone dehydrogenase (GLDH)

Organism: Ananas comosus
Source: MapMan bin assignment (PLAZA 5.0)

Genes assigned to this bin (1):
- LOC109719527 (L-galactono-1,4-lactone dehydrogenase 1, mitochondrial)

Identifier: 10.5.6.1.8
Parent bin: Redox homeostasis > ascorbate-based redox regulation > ascorbate metabolism > L-galactose biosynthesis pathway
